Organism: Trichlorobacter lovleyi SZ. Proteins placed by automatic annotation (unreviewed entries).

Sub-pathway: FAD from FMN
Step 1 of 1: FAD synthase (EC 2.7.7.2); riboflavin kinase (EC 2.7.1.26). Genes: Glov_1649 (B3EAC7)
  FMN + ATP + H(+) = FAD + diphosphate [RHEA:17237]
  riboflavin + ATP = FMN + ADP + H(+) [RHEA:14357]

Pathway: FAD biosynthesis (cofactor biosynthesis) in Trichlorobacter lovleyi SZ.
